# RNA polymerase - Thermosediminibacter oceani
KEGG pathway toc03020
Organism: Thermosediminibacter oceani (Prokaryotes > Bacteria > Clostridia > Thermosediminibacter)
Projected from a reference pathway through KEGG orthologs, so not all of it need apply to this organism.
Class: Genetic Information Processing > Transcription

[Genes]
- Toce_0111: DNA-directed RNA polymerase subunit beta [K03043; EC 2.7.7.6]
- Toce_0112: DNA-directed RNA polymerase subunit beta' [K03046; EC 2.7.7.6]
- Toce_0147: DNA-directed RNA polymerase subunit alpha [K03040; EC 2.7.7.6]
- Toce_1023: DNA-directed RNA polymerase subunit omega [K03060; EC 2.7.7.6]
